# N-Oxide Electron Transfer (SMP0645357)

Organism: Escherichia coli (strain SMS-3-5 / SECEC)
Category: Metabolite Pathway / Metabolic
Propagated by homology from SMP0001903

## Description
The pathway can start in various spots. First step in this case starts with NADH interacting with a menaquinone oxidoreductase resulting in the release of a NADH and a hydrogen Ion, at the same time in the inner membrane a menaquinone interacts with 2 electrons and 2 hydrogen ions thus releasing a menaquinol. This allows for 4 hydrogen ions to be transferred from the cytosol to the periplasmic space. The menaquinol then interacts with a trimethylamine N-oxide reductase resulting in the release of 2 hydrogen ion and 2 electrons. At the same time trimethylamine N-oxide and 3 hydrogen ions interact with the enzyme trimethylamine N-oxide reductase resulting in the release of a trimethylamine and a water molecule, this reaction happening in the periplasmic space. The second set of reactions starts with a hydrogen interacting with a menaquinone oxidoreductase resulting in the release of two electrons being released into the inner membrane which then react with with 2 hydrogen ion and a menaquinone to produce a menaquinol. This menaquinol then reacts with a trimethylamine N-oxide reductase following the same steps as mentioned before. The third set of reactions starts with with formate interacting with a formate dehydrogenase-O resulting in a release of carbon dioxide and a hydrogen ion, this releases 2 electrons that interact with a menaquinone and two hydrogen ions. This releases a menaquinol which then reacts with a trimethylamine N-oxide reductase following the same steps as mentioned before

## Proteins
NADH-quinone oxidoreductase subunit J; NADH-quinone oxidoreductase subunit K; Hydrogenase-4 component D; NADH-quinone oxidoreductase subunit E; NADH-quinone oxidoreductase subunit F; NADH-quinone oxidoreductase subunit G; NADH-quinone oxidoreductase subunit B; NADH-quinone oxidoreductase subunit I; Cytochrome c-type protein; NADH-quinone oxidoreductase subunit A

## Genes in the diagram
EcSMS35_2633, torY, dmsA

## Compounds and other labels in the diagram
Carbon dioxide; Dimethyl sulfoxide; Electron; Formic acid; Hydrogen Ion; Menaquinol 8; menaquinone-8; NAD; NADH; NAD  H+; Trimethylamine; Trimethylamine N-oxide; Water

## References
PMID 7690854, PMID 8157582, PMID 9205837, PMID 9278503